One subsystem of Gut microbiome atlas model msp_0850, a genome-scale metabolic model of unclassified Clostridiales 5 (metagenomic species pangenome msp_0850): 8 reactions.
The model file names no subsystems; reactions are grouped by the subsystem or pathway that their identifiers have in BiGG, VMH, KEGG or MetaCyc, so a group may be only a fragment of its pathway.

reaction | equation | compartment | EC | gene rule | PMID
Taurocholate amidohydrolase | H2O + Taurocholate <=> Taurine + Cholate | cytosol | 3.5.1.24 | - | -
chenodeoxycholoyltaurine amidohydrolase | H2O + Taurochenodeoxycholate <=> Taurine + Chenodiol | cytosol | 3.5.1.24, 3.5.1.74 | - | -
Glycochenodeoxycholate amidohydrolase | H2O + Glycochenodeoxycholate <=> Glycine + Chenodiol | cytosol | 3.5.1.24 | - | -
Glycocholate amidohydrolase | H2O + Glycocholate <=> Glycine + Cholate | cytosol | 3.5.1.24 | - | -
3alpha,7alpha-Dihydroxy-5beta-cholestane:NAD+ oxidoreductase | NADH + H+ + 7alpha-Hydroxy-5beta-cholestan-3-one => NAD + 5beta-Cholestane-3alpha,7alpha-diol | cytosol | 1.1.1.50, 1.1.1.53 | - | -
3alpha,7alpha-Dihydroxy-5beta-cholestane:NADP+ oxidoreductase | NADPH + H+ + 7alpha-Hydroxy-5beta-cholestan-3-one => NADP + 5beta-Cholestane-3alpha,7alpha-diol | cytosol | 1.1.1.50, 1.1.1.53 | - | -
3alpha,7alpha,12alpha-Trihydroxy-5beta-cholestane:NAD+ | NADH + H+ + 7alpha,12alpha-Dihydroxy-5beta-cholestan-3-one => NAD + 3alpha,7alpha,12alpha-Trihydroxycoprostane | cytosol | 1.1.1.50, 1.1.1.53 | - | -
3alpha,7alpha,12alpha-Trihydroxy-5beta-cholestane:NADP+ | NADPH + H+ + 7alpha,12alpha-Dihydroxy-5beta-cholestan-3-one => NADP + 3alpha,7alpha,12alpha-Trihydroxycoprostane | cytosol | 1.1.1.50, 1.1.1.53 | - | -

Subsystem: Primary bile acid biosynthesis